Regulon: Sevir.2G055300 targets
Species: Setaria viridis
Database: PlantRegMap
Method: promoter motif matches that lie in conserved elements or pass the FunTFBS conservation filter

Targets with a functional binding site (FunTFBS) (68):
Sevir.1G012000, Sevir.1G012800, Sevir.1G035100, Sevir.1G094700, Sevir.1G106200, Sevir.1G165800, Sevir.1G197200, Sevir.1G223900, Sevir.1G328700, Sevir.2G064400, Sevir.2G140600, Sevir.2G161700, Sevir.2G166300, Sevir.2G176700, Sevir.2G180300, Sevir.2G309100, Sevir.2G331900, Sevir.2G399400, Sevir.3G189900, Sevir.3G208300, Sevir.3G213200, Sevir.3G303500, Sevir.3G329100, Sevir.3G383300, Sevir.3G388500,
Sevir.3G393200, Sevir.3G408300, Sevir.3G418300, Sevir.4G050600, Sevir.4G107100, Sevir.4G114300, Sevir.4G125500, Sevir.4G148100, Sevir.4G191100, Sevir.4G288000, Sevir.5G016000, Sevir.5G079800, Sevir.5G117700, Sevir.5G122000, Sevir.5G129100, Sevir.5G151200, Sevir.5G233700, Sevir.5G430000, Sevir.6G028100, Sevir.6G100800, Sevir.6G119700, Sevir.6G207100, Sevir.6G210400, Sevir.6G230000, Sevir.6G257000,
Sevir.7G127900, Sevir.7G166700, Sevir.7G249500, Sevir.7G312600, Sevir.8G041200, Sevir.8G168300, Sevir.8G169400, Sevir.8G180600, Sevir.8G213500, Sevir.8G252700, Sevir.8G258800, Sevir.9G019400, Sevir.9G071900, Sevir.9G104900, Sevir.9G119900, Sevir.9G183700, Sevir.9G269800, Sevir.9G519500

Targets with a motif in a conserved element (84):
Sevir.1G007400, Sevir.1G029600, Sevir.1G093900, Sevir.1G098000, Sevir.1G103000, Sevir.1G121600, Sevir.1G136600, Sevir.1G166600, Sevir.1G221100, Sevir.1G235500, Sevir.1G318100, Sevir.1G320800, Sevir.1G384700, Sevir.2G001400, Sevir.2G093400, Sevir.2G102500, Sevir.2G110400, Sevir.2G112900, Sevir.2G115200, Sevir.2G126000, Sevir.2G202200, Sevir.2G407200, Sevir.2G422200, Sevir.3G029300, Sevir.3G079100,
Sevir.3G206100, Sevir.3G233600, Sevir.3G317700, Sevir.3G412400, Sevir.3G413800, Sevir.3G424800, Sevir.4G142300, Sevir.4G144800, Sevir.4G196100, Sevir.4G209500, Sevir.4G236800, Sevir.4G253100, Sevir.4G288400, Sevir.4G302800, Sevir.5G008800, Sevir.5G035200, Sevir.5G061800, Sevir.5G067000, Sevir.5G104500, Sevir.5G264200, Sevir.5G358100, Sevir.5G369100, Sevir.5G371100, Sevir.6G064500, Sevir.6G148500,
Sevir.6G201800, Sevir.7G079300, Sevir.7G129700, Sevir.7G142700, Sevir.7G167200, Sevir.7G167800, Sevir.7G229700, Sevir.7G235800, Sevir.7G315300, Sevir.8G009700, Sevir.8G020000, Sevir.8G076500, Sevir.8G087300, Sevir.8G178800, Sevir.8G235000, Sevir.9G055600, Sevir.9G062100, Sevir.9G090700, Sevir.9G112600, Sevir.9G123000, Sevir.9G135200, Sevir.9G194600, Sevir.9G234000, Sevir.9G244900, Sevir.9G246400,
Sevir.9G294900, Sevir.9G303900, Sevir.9G304900, Sevir.9G305900, Sevir.9G324100, Sevir.9G413100, Sevir.9G501600, Sevir.9G525400, Sevir.9G526800
